Organism: Glaciecola punicea ACAM 611. Proteins placed by automatic annotation (unreviewed entries).

Member: 6-carboxytetrahydropterin synthase (EC 4.1.2.50). Genes: GPUN_1047 (H5TA51)
  7,8-dihydroneopterin 3'-triphosphate + H2O = 6-carboxy-5,6,7,8-tetrahydropterin + triphosphate + acetaldehyde + 2 H(+) [RHEA:27966]
Member: 7-carboxy-7-deazaguanine synthase (EC 4.3.99.3). Genes: queE (GPUN_0546, H5T8R3)
  6-carboxy-5,6,7,8-tetrahydropterin + H(+) = 7-carboxy-7-carbaguanine + NH4(+) [RHEA:27974]
Member: 7-cyano-7-deazaguanine synthase (EC 6.3.4.20). Genes: queC1 (GPUN_0545, H5T8R2)
  7-carboxy-7-carbaguanine + NH4(+) + 2 ATP = 7-cyano-7-carbaguanine + 2 AMP + 2 diphosphate + 2 H(+) [RHEA:27982]

Pathway: 7-cyano-7-deazaguanine biosynthesis (purine metabolism) in Glaciecola punicea ACAM 611.
